AGORA2 Methylobacterium populi BJ001: Nucleotide salvage pathway
Organism: Methylobacterium populi BJ001
4 reactions and 3 genes.
Reactions are grouped by the subsystem they have in other AGORA2 strains.

1. Adenine Phosphoribosyltransferase (ADPT), EC 2.4.2.7, 2.4.2.8
   Adenine + 5-Phospho-alpha-D-ribose 1-diphosphate → AMP + Diphosphate  (cytoplasm)
   Genes: g.1485.peg.5467
   Rhea 16612; KEGG R00190; MetaNetX MNXR95482

2. Guanine Phosphoribosyltransferase (GUAPRT), EC 2.4.2.22, 2.4.2.7, 2.4.2.8
   Guanine + 5-Phospho-alpha-D-ribose 1-diphosphate → GMP + Diphosphate  (cytoplasm)
   Genes: g.1485.peg.2697
   Rhea 25427; KEGG R01229; MetaNetX MNXR100409

3. Hypoxanthine Phosphoribosyltransferase (Hypoxanthine) (HXPRT), EC 2.4.2.8
   Hypoxanthine + 5-Phospho-alpha-D-ribose 1-diphosphate → IMP + Diphosphate  (cytoplasm)
   Genes: g.1485.peg.2697
   Rhea 17976; KEGG R01132; MetaNetX MNXR100752

4. uracil phosphoribosyltransferase (UPPRT), EC 2.4.2.9
   5-Phospho-alpha-D-ribose 1-diphosphate + uracil → Diphosphate + UMP  (cytoplasm)
   Genes: unknown gene and g.1485.peg.400
   KEGG R00966; MetaNetX MNXR105142

Genes: g.1485.peg.5467, g.1485.peg.2697, g.1485.peg.400